AGORA2 Fulvimarina pelagi HTCC2506: Starch and sucrose metabolism
Organism: Fulvimarina pelagi HTCC2506
12 reactions and 8 genes.

1. glycogen synthase (ADPGlc), EC 2.4.1.21
   ADP alpha-D-glucoside(2-) -> ADP + Glycogen + proton  (cytosol)
   Genes: FP2506_RS14505
   MetaNetX MNXR80378

2. glycogen phosphorylase
   Glycogen + hydrogenphosphate -> D-Glucose 1-phosphate  (cytosol)
   Genes: FP2506_RS14515
   MetaNetX MNXR93939

3. alpha,alpha-trehalose-phosphate synthase (UDP-forming), EC 2.4.1.15
   D-Glucose 6-phosphate + UDPglucose -> proton + alpha,alpha-Trehalose 6-phosphate + UDP  (cytosol)
   Genes: FP2506_RS12655
   MetaNetX MNXR69996

4. trehalose-phosphatase, EC 3.1.3.12
   Water + alpha,alpha-Trehalose 6-phosphate -> hydrogenphosphate + Trehalose  (cytosol)
   Genes: FP2506_RS12660
   MetaNetX MNXR5121

5. maltose trehalose isomerase, EC 5.4.99.16
   Trehalose <-> Maltose  (cytosol)
   Genes: FP2506_RS08945
   MetaNetX MNXR3648

6. Amylomaltase (maltotriose), EC 2.4.1.25
   Maltose + maltotriose -> D-glucose + Maltotetraose  (cytosol)
   Genes: FP2506_RS02970
   MetaNetX MNXR94163

7. Amylomaltase (maltotetraose), EC 2.4.1.25
   Maltose + Maltotetraose -> D-glucose + maltopentaose  (cytosol)
   Genes: FP2506_RS02970
   MetaNetX MNXR94164

8. Amylomaltase (maltopentaose), EC 2.4.1.25
   Maltose + maltopentaose -> D-glucose + Maltohexaose  (cytosol)
   Genes: FP2506_RS02970
   MetaNetX MNXR94165

9. Amylomaltase (maltohexaose), EC 2.4.1.25
   Maltose + Maltohexaose -> D-glucose + maltoheptaose  (cytosol)
   Genes: FP2506_RS02970
   MetaNetX MNXR94166

10. Alpha-Glucosidase, EC 3.2.1.20
   Water + Maltose -> 2 D-glucose  (cytosol)
   Genes: FP2506_RS13425
   KEGG R00028; MetaNetX MNXR101350

11. maltose O-acetyltransferase, EC 2.3.1.79
   Acetyl-CoA + Maltose <-> Acetyl-maltose + Coenzyme A  (cytosol)
   Genes: FP2506_RS07815
   MetaNetX MNXR3392

12. Alpha, Alpha-Trehalase, EC 3.2.1.28
   Water + Trehalose -> 2 D-glucose  (cytosol)
   KEGG R06103; MetaNetX MNXR95163